# DNA damage response > DNA damage sensing and signalling > ATM pathway > MRN damage sensor complex > component NBS1

Organism: Lotus japonicus
Source: MapMan bin assignment (MapMan store resource 543)

Genes assigned to this bin (1):
- lotjagi1g1v0102800

Identifier: 14.1.1.1.3
Parent bin: DNA damage response > DNA damage sensing and signalling > ATM pathway > MRN damage sensor complex
